mRNA Editing: A to I Conversion

Organism: Danio rerio
Source: Reactome R-DRE-75064; GO: adenosine to inosine editing (GO:0006382)

Inferred computationally, by protein orthology, from the curated human pathway; names of forms and residue numbers follow that pathway's proteins.

Part of: mRNA Editing
Child pathways:
- Formation of editosomes by ADAR proteins
- C6 deamination of adenosine

References, PMID: 12045112, 12446660, 1747369, 11406411, 8943218

Genes (sub-pathways included) (2): adar, adarb1a